IMP biosynthesis via de novo pathway in Trichuris suis

Class: Purine metabolism. Proteins placed by automatic annotation (unreviewed entries).

Sub-pathway: 5-amino-1-(5-phospho-D-ribosyl)imidazole from N(2)-formyl-N(1)-(5-phospho-D-ribosyl)glycinamide
Step 2 of 2: phosphoribosylformylglycinamidine cyclo-ligase (EC 6.3.3.1); phosphoribosylamine--glycine ligase (EC 6.3.4.13); phosphoribosylglycinamide formyltransferase 1 (EC 2.1.2.2). Genes: M513_06935 (A0A085M4S6)
  2-formamido-N(1)-(5-O-phospho-beta-D-ribosyl)acetamidine + ATP = 5-amino-1-(5-phospho-beta-D-ribosyl)imidazole + ADP + phosphate + H(+) [RHEA:23032]
  5-phospho-beta-D-ribosylamine + glycine + ATP = N(1)-(5-phospho-beta-D-ribosyl)glycinamide + ADP + phosphate + H(+) [RHEA:17453]
  N(1)-(5-phospho-beta-D-ribosyl)glycinamide + (6R)-10-formyltetrahydrofolate = N(2)-formyl-N(1)-(5-phospho-beta-D-ribosyl)glycinamide + (6S)-5,6,7,8-tetrahydrofolate + H(+) [RHEA:15053]

Sub-pathway: 5-amino-1-(5-phospho-D-ribosyl)imidazole-4-carboxamide from 5-amino-1-(5-phospho-D-ribosyl)imidazole-4-carboxylate
Step 2 of 2: adenylosuccinate lyase (EC 4.3.2.2). Genes: M513_06804 (A0A085NB57)
  (2S)-2-[5-amino-1-(5-phospho-beta-D-ribosyl)imidazole-4-carboxamido]succinate = 5-amino-1-(5-phospho-beta-D-ribosyl)imidazole-4-carboxamide + fumarate [RHEA:23920]
  N(6)-(1,2-dicarboxyethyl)-AMP = fumarate + AMP [RHEA:16853]

Sub-pathway: N(1)-(5-phospho-D-ribosyl)glycinamide from 5-phospho-alpha-D-ribose 1-diphosphate
Step 1 of 2: amidophosphoribosyltransferase (EC 2.4.2.14). Genes: M513_11486 (A0A085LRM7)
  5-phospho-beta-D-ribosylamine + L-glutamate + diphosphate = 5-phospho-alpha-D-ribose 1-diphosphate + L-glutamine + H2O [RHEA:14905]

Not placed at a step:
Other members. Genes: M513_04951 (A0A085NP07)
